A KEGG organism pathway
Organism: Psychroserpens ponticola (Prokaryotes > Bacteria > Bacteroidota > Psychroserpens)
Genes are placed on KEGG's reference pathway by orthology. The organism may not use every step.

[Reaction sequence 1 (genes listed for only part of it)]
Step 1: Chorismate <=> Isochorismate (R01717, EC 5.4.4.2). Catalysed by isochorismate synthase: MUN68_007575.
Step 2: Isochorismate => 2-Succinyl-5-enolpyruvyl-6-hydroxy-3-cyclohexene-1-carboxylate. Isochorismate + 2-Oxoglutarate <=> 2-Succinyl-5-enolpyruvyl-6-hydroxy-3-cyclohexene-1-carboxylate + CO2 (R08165, EC 2.2.1.9). Catalysed by 2-succinyl-5-enolpyruvyl-6-hydroxy-3-cyclohexene-1-carboxylate synthase: MUN68_007570.
Step 3: 2-Succinyl-5-enolpyruvyl-6-hydroxy-3-cyclohexene-1-carboxylate => (1R,6R)-6-Hydroxy-2-succinylcyclohexa-2,4-diene-1-carboxylate. Reaction R08166. No gene is listed for this step.
Step 4: (1R,6R)-6-Hydroxy-2-succinylcyclohexa-2,4-diene-1-carboxylate => 2-Succinylbenzoate. 2-Succinylbenzoate + H2O <=> (1R,6R)-6-Hydroxy-2-succinylcyclohexa-2,4-diene-1-carboxylate (R04031, EC 4.2.1.113). Catalysed by o-succinylbenzoate synthase: MUN68_007520.
Step 5: 2-Succinylbenzoate => 2-Succinylbenzoyl-CoA. ATP + 2-Succinylbenzoate + CoA <=> AMP + Diphosphate + 2-Succinylbenzoyl-CoA (R04030, EC 6.2.1.26). Catalysed by o-succinylbenzoate---CoA ligase: MUN68_007500.
Step 6: 2-Succinylbenzoyl-CoA <=> 1,4-Dihydroxy-2-naphthoyl-CoA. 2-Succinylbenzoyl-CoA <=> 1,4-Dihydroxy-2-naphthoyl-CoA + H2O (R07263, EC 4.1.3.36). Catalysed by naphthoate synthase: MUN68_007545.
Step 7: 1,4-Dihydroxy-2-naphthoyl-CoA => 1,4-Dihydroxy-2-naphthoate. 1,4-Dihydroxy-2-naphthoyl-CoA + H2O <=> 1,4-Dihydroxy-2-naphthoate + CoA (R07262, EC 3.1.2.28). Catalysed by 1,4-dihydroxy-2-naphthoyl-CoA hydrolase: MUN68_007580.
Step 8: 1,4-Dihydroxy-2-naphthoate + all-trans-Polyprenyl diphosphate => Demethylmenaquinol. all-trans-Polyprenyl diphosphate + 1,4-Dihydroxy-2-naphthoate <=> Demethylmenaquinol + Diphosphate + CO2 (R10757, EC 2.5.1.74). Catalysed by 1,4-dihydroxy-2-naphthoate polyprenyltransferase: menA (MUN68_007540).
Step 9: Demethylmenaquinol => Menaquinol. Demethylmenaquinol + S-Adenosyl-L-methionine <=> Menaquinol + S-Adenosyl-L-homocysteine (R09736, EC 2.1.1.163). Catalysed by demethylmenaquinone methyltransferase / 2-methoxy-6-polyprenyl-1,4-benzoquinol methylase: ubiE (MUN68_013555).

[Further reactions]
2-Methoxy-6-all-trans-polyprenyl-1,4-benzoquinol => 5-Methoxy-2-methyl-3-(all-trans-polyprenyl)benzene-1,4-diol. S-Adenosyl-L-methionine + 2-Methoxy-6-all-trans-polyprenyl-1,4-benzoquinol <=> S-Adenosyl-L-homocysteine + 5-Methoxy-2-methyl-3-(all-trans-polyprenyl)benzene-1,4-diol (R09737, EC 2.1.1.201). Catalysed by demethylmenaquinone methyltransferase / 2-methoxy-6-polyprenyl-1,4-benzoquinol methylase: ubiE.
3-(4-Hydroxyphenyl)pyruvate => Homogentisate. 3-(4-Hydroxyphenyl)pyruvate + Oxygen <=> Homogentisate + CO2 (R02521, EC 1.13.11.27). Catalysed by 4-hydroxyphenylpyruvate dioxygenase: hppD (MUN68_015485).
2-Polyprenyl-6-methoxy-1,4-benzoquinone + S-Adenosyl-L-methionine <=> 2-Polyprenyl-3-methyl-6-methoxy-1,4-benzoquinone + S-Adenosyl-L-homocysteine (R08774). Catalysed by demethylmenaquinone methyltransferase / 2-methoxy-6-polyprenyl-1,4-benzoquinol methylase: ubiE.

The pathway described above: Ubiquinone and other terpenoid-quinone biosynthesis - Psychroserpens ponticola
KEGG pathway ppon00130
Class: Metabolism > Metabolism of cofactors and vitamins
